One subsystem of KBase model GCF_000300075.1, a genome-scale metabolic model of Candidatus Portiera aleyrodidarum BT-B-HRs: 7 reactions and 5 genes.
The model file names no subsystems; reactions are grouped by the subsystem or pathway that their identifiers have in BiGG, VMH, KEGG or MetaCyc, so a group may be only a fragment of its pathway.

reaction | equation | compartment | EC | gene rule | PMID
acetyl-CoA:enzyme N6-(dihydrolipoyl)lysine S-acetyltransferase | Acetyl-CoA + Dihydrolipoamide ⇌ CoA + S-Acetyldihydrolipoamide | cytosol | 2.3.1.12 | C530_RS00735 | -
2-(alpha-Hydroxyethyl)thiamine diphosphate:lipoamide | Lipoamide + 2-Hydroxyethyl-ThPP ⇌ TPP + S-Acetyldihydrolipoamide | cytosol | 1.2.4.1 | C530_RS00740 | -
pyruvate:thiamin diphosphate acetaldehydetransferase (decarboxylating) | Pyruvate + TPP + H+ → CO2 + 2-Hydroxyethyl-ThPP | cytosol | 1.2.4.1, 2.2.1.6, 4.1.1.1 | (C530_RS01415 and C530_RS01420) or C530_RS00740 | -
ATP:beta-D-glucose 6-phosphotransferase | ATP + beta-D-Glucose ⇌ ADP + H+ + beta-D-Glucose 6-phosphate | cytosol | 2.7.1.1, 2.7.1.2 | C530_RS01055 | -
D-glyceraldehyde-3-phosphate:ferredoxin oxidoreductase | H2O + Glyceraldehyde3-phosphate + Oxidizedferredoxin → 3 H+ + 3-Phosphoglycerate + Reducedferredoxin | cytosol | 1.2.7.5, 1.2.7.6 | - | -
2-Phospho-D-glycerate 2,3-phosphomutase | 3-Phosphoglycerate → 2-Phospho-D-glycerate | cytosol | 5.4.2.1, 5.4.2.11, 5.4.2.12 | - | -
2-phospho-D-glycerate hydro-lyase (phosphoenolpyruvate-forming) | 2-Phospho-D-glycerate → H2O + Phosphoenolpyruvate | cytosol | 4.2.1.11 | - | -

Genes: C530_RS00740, C530_RS00735, C530_RS01055, C530_RS01415, C530_RS01420

Subsystem: Glycolysis / Gluconeogenesis